Carbohydrate metabolism > sucrose metabolism > biosynthesis > sucrose-phosphate phosphatase
Setaria viridis, MapMan bin assignment (PLAZA 5.0)

Identifier: 3.1.2.8
Parent bin: Carbohydrate metabolism > sucrose metabolism > biosynthesis

Genes assigned to this bin (3):
- LOC117857342 (sucrose-phosphatase 1)
- LOC117845004 (sucrose-phosphatase 1)
- LOC117848794 (probable sucrose-phosphatase 3)
